Regulon: PH01001999G0060 targets
Species: Phyllostachys heterocycla
Database: PlantRegMap
Method: promoter scan with the factor's binding motif, no further support

Genes with the motif in their promoter (398):
PH01000409G0780 PH01004358G0130 PH01000440G1020 PH01000039G1670 PH01000289G0350 PH01000212G0640 PH01000092G0510 PH01000017G0720 PH01005403G0080 PH01006031G0030 PH01000104G0480 PH01000010G3140 PH01002699G0240 PH01000978G0320 PH01000551G0810 PH01186408G0010 PH01000803G0690 PH01000355G0220 PH01001102G0540 PH01000090G1460 PH01000989G0470 PH01001974G0260 PH01003373G0150 PH01003692G0010 PH01000075G0720
PH01002209G0160 PH01000076G1580 PH01001221G0570 PH01001070G0190 PH01001155G0070 PH01002790G0290 PH01000048G0920 PH01000122G0550 PH01002392G0160 PH01002795G0230 PH01002425G0220 PH01000037G1240 PH01000523G0700 PH01000615G0220 PH01000015G0230 PH01001513G0210 PH01004359G0020 PH01000070G1160 PH01000280G0260 PH01001032G0280 PH01001287G0090 PH01000402G1010 PH01001169G0510 PH01000000G0500 PH01000273G0950
PH01000110G0380 PH01000045G0630 PH01000346G0930 PH01003163G0170 PH01000045G1220 PH01000659G0050 PH01001275G0330 PH01000319G0220 PH01001342G0270 PH01001935G0170 PH01001173G0590 PH01000540G0640 PH01001553G0030 PH01004211G0150 PH01002461G0070 PH01000738G0320 PH01000105G0910 PH01010574G0010 PH01000059G2110 PH01000922G0160 PH01001573G0280 PH01000925G0400 PH01178785G0010 PH01003073G0030 PH01000754G0400
PH01000121G1380 PH01000309G0690 PH01000179G0150 PH01000139G0840 PH01001355G0040 PH01000010G2550 PH01000087G1270 PH01000560G0730 PH01000285G0560 PH01000712G0320 PH01002908G0060 PH01000641G0480 PH01000915G0470 PH01000781G0600 PH01000346G0710 PH01000596G0130 PH01000121G0040 PH01005866G0020 PH01000079G0990 PH01003871G0120 PH01000005G0330 PH01000068G1560 PH01002890G0090 PH01002076G0230 PH01000065G1720
PH01002131G0120 PH01000069G0780 PH01000285G0760 PH01000199G1150 PH01000002G3900 PH01000004G1630 PH01002640G0130 PH01042696G0010 PH01000737G0560 PH01000186G0040 PH01000435G0670 PH01001117G0120 PH01004589G0010 PH01000010G0850 PH01000464G0860 PH01000077G1300 PH01000101G0430 PH01000454G0450 PH01001846G0020 PH01000001G4490 PH01005442G0070 PH01001469G0330 PH01000172G1020 PH01001112G0650 PH01001811G0050
PH01000461G0430 PH01003023G0010 PH01000011G1350 PH01000271G1010 PH01001008G0250 PH01001651G0380 PH01000780G0690 PH01000477G0510 PH01000001G2110 PH01000620G0480 PH01000327G0850 PH01000708G0620 PH01000115G0020 PH01003526G0130 PH01000872G0090 PH01001949G0420 PH01000584G0610 PH01002461G0200 PH01000950G0220 PH01001814G0070 PH01002626G0310 PH01000258G0900 PH01004619G0090 PH01001983G0070 PH01003797G0070
PH01000154G0110 PH01001115G0590 PH01000077G0250 PH01002958G0060 PH01001394G0430 PH01000360G0020 PH01000607G0660 PH01000448G0060 PH01001961G0090 PH01000029G2380 PH01000201G0740 PH01000948G0150 PH01002560G0260 PH01000735G0620 PH01002725G0200 PH01000115G1120 PH01000726G0090 PH01000086G1580 PH01001676G0030 PH01002028G0260 PH01001568G0240 PH01000086G0770 PH01000085G0840 PH01001480G0090 PH01000294G0320
PH01002562G0020 PH01004078G0140 PH01001634G0200 PH01004610G0110 PH01000786G0430 PH01001138G0210 PH01003786G0070 PH01000878G0400 PH01000765G0050 PH01001439G0140 PH01000777G0150 PH01000005G3140 PH01001646G0220 PH01000118G0580 PH01002373G0080 PH01000942G0360 PH01000560G0630 PH01002919G0090 PH01000348G0740 PH01001036G0580 PH01000281G0410 PH01000405G0200 PH01000667G0420 PH01000262G0940 PH01005115G0030
PH01000355G0780 PH01001614G0280 PH01000030G1080 PH01000183G0330 PH01000020G0260 PH01000211G0240 PH01005921G0050 PH01000197G1150 PH01000064G0630 PH01000114G1470 PH01000196G0610 PH01000832G0640 PH01000001G3120 PH01001058G0130 PH01000424G0360 PH01001261G0170 PH01001272G0030 PH01001153G0250 PH01000259G0740 PH01000771G0560 PH01000395G0950 PH01000640G0670 PH01000760G0510 PH01000818G0390 PH01002789G0180
PH01000947G0590 PH01001280G0060 PH01000362G0610 PH01000114G0050 PH01001512G0170 PH01000429G0730 PH01001425G0120 PH01000010G2350 PH01000642G0730 PH01000881G0680 PH01000781G0890 PH01000173G0130 PH01000009G1300 PH01002238G0110 PH01001382G0040 PH01001399G0010 PH01000230G0210 PH01002049G0320 PH01000037G2010 PH01001573G0480 PH01005781G0020 PH01067693G0010 PH01002404G0070 PH01000781G0430 PH01000945G0580
PH01000011G1210 PH01000773G0410 PH01001309G0030 PH01000356G0560 PH01000006G0210 PH01005412G0060 PH01002541G0210 PH01001658G0060 PH01000963G0230 PH01000119G0320 PH01001341G0280 PH01000007G0890 PH01000436G0630 PH01050931G0010 PH01000215G1060 PH01003357G0120 PH01000069G0340 PH01002988G0200 PH01001447G0250 PH01000670G0130 PH01001004G0410 PH01000084G0180 PH01000410G1060 PH01001672G0340 PH01000164G0220
PH01002350G0170 PH01001173G0060 PH01000003G0410 PH01001938G0330 PH01000059G1940 PH01000750G0660 PH01225068G0010 PH01000191G1200 PH01003857G0060 PH01000206G1330 PH01003592G0080 PH01004034G0090 PH01001018G0330 PH01000226G1230 PH01000287G0920 PH01000949G0220 PH01000274G0570 PH01000043G2130 PH01000185G1010 PH01002189G0040 PH01002004G0330 PH01000945G0130 PH01000004G1720 PH01003981G0020 PH01000299G1210
PH01000043G0030 PH01000525G0030 PH01000385G0300 PH01000451G0780 PH01001070G0420 PH01003258G0080 PH01001759G0150 PH01000306G1180 PH01002905G0220 PH01005139G0110 PH01000502G0880 PH01001843G0210 PH01001958G0280 PH01000072G0420 PH01000021G1460 PH01000378G0530 PH01000652G0510 PH01000458G0450 PH01004120G0030 PH01000035G1950 PH01001098G0530 PH01000000G0410 PH01000495G0210 PH01001392G0440 PH01001608G0170
PH01005333G0010 PH01002481G0310 PH01000259G0310 PH01004370G0070 PH01000267G0950 PH01003405G0130 PH01001755G0180 PH01000984G0530 PH01000029G2370 PH01002405G0230 PH01004061G0060 PH01000012G1640 PH01000417G1150 PH01000303G0220 PH01000112G1050 PH01002448G0260 PH01000721G0380 PH01001105G0370 PH01005398G0080 PH01000067G1430 PH01002139G0190 PH01000071G0560 PH01002691G0060 PH01089721G0010 PH01000259G0370
PH01000001G2940 PH01000058G1140 PH01000417G0900 PH01000228G1040 PH01003283G0250 PH01001295G0520 PH01004397G0030 PH01000947G0680 PH01000000G0670 PH01002434G0190 PH01001470G0030 PH01000066G0960 PH01005223G0070 PH01000697G0480 PH01001046G0190 PH01001679G0090 PH01000298G0070 PH01000013G1960 PH01002308G0110 PH01011294G0010 PH01000067G1500 PH01000214G0530 PH01005336G0010 PH01002098G0210 PH01000670G0270
PH01001640G0300 PH01001531G0200 PH01002051G0230 PH01002503G0090 PH01001677G0420 PH01000379G0610 PH01000701G0140 PH01000890G0050 PH01001135G0640 PH01003046G0060 PH01000064G1590 PH01001490G0240 PH01001785G0400 PH01000361G0580 PH01000841G0440 PH01003064G0080 PH01000067G1510 PH01000324G0270 PH01000345G0370 PH01000284G0120 PH01003216G0190 PH01005398G0010 PH01003099G0090
